Pathway: MAPK signaling pathway - plant - Eucalyptus grandis (rose gum)
KEGG pathway egr04016
Organism: Eucalyptus grandis (rose gum) (Eukaryotes > Plants > Eudicots > Myrtle family)
The steps and any description are KEGG's general ones. This genome's genes are matched to them by orthology.
Class: Environmental Information Processing > Signal transduction

[Interactions and regulation (reference wiring, genes placed by orthology)]
* The complex of 104440808 [FLS2] + 104419928 [BAK1] group (104419928 [BAK1], 104414427 [BAK1], 104414490 [BAK1], 104414518 [BAK1], 104430207 [BAK1], 104427762 [BAK1], 104444418 [BAK1], 104444424 [BAK1], 104444445 [BAK1], 104427433 [BAK1], 104425353 [BAK1], 104427435 [BAK1], 104429656 [BAK1], 104414483 [BAK1], 104425347 [BAK1], 120286810 [BAK1], 120289815 [BAK1], 120292193 [BAK1]) indirectly activates 104450465 [MEKK1].
* 104450465 [MEKK1] activates 104436448 [MKK2]/120291413 [MKK2] by phosphorylation.
* 104436448 [MKK2]/120291413 [MKK2] activates 104443414 [MPK4] by phosphorylation.
* 104443414 [MPK4] activates 104418140 [MKS1]/104449616 [MKS1] by phosphorylation.
* 104418140 [MKS1]/104449616 [MKS1] activates 104434125 [WRKY33]/104426344 [WRKY33].
* The complex of 104450465 [MEKK1] + 104440808 [FLS2] + 104419928 [BAK1] group indirectly activates 104450465 [MEKK1].
* 104450664 [MKK4_5]/104423255 [MKK4_5] activates 104450465 [MEKK1] and 104421700 [MPK3]/104453294 [MPK6]/104428053 [MPK6] by phosphorylation.
* 104421700 [MPK3]/104453294 [MPK6]/104428053 [MPK6] activates 104449607 [VIP1] and 104441718 [ACS1_2_6] group (104441718 [ACS1_2_6], 104443409 [ACS1_2_6], 104441716 [ACS1_2_6], 120292955 [ACS1_2_6]) by phosphorylation.
* 104421700 [MPK3]/104453294 [MPK6]/104428053 [MPK6] indirectly activates 104442133 [WRKY22]/104443404 [WRKY22]/104441713 [WRKY29].
* 104449607 [VIP1] induces expression of 104453032 [PR1] group (104453032 [PR1], 104453044 [PR1], 104453043 [PR1], 104455216 [PR1], 104453039 [PR1], 104453031 [PR1], 104419808 [PR1], 104441540 [PR1], 104441541 [PR1], 104441538 [PR1], 104441545 [PR1], 104441549 [PR1], 104430140 [PR1], 104429873 [PR1], 104429870 [PR1], 104441552 [PR1], 104453033 [PR1], 120295313 [PR1], 120295591 [PR1]).
* 104456501 [OXI1] indirectly activates 104450027 [ndk] group (104450027 [ndk], 104443996 [ndk], 104441361 [ndk], 104426190 [ndk]), 104421700 [MPK3]/104453294 [MPK6]/104428053 [MPK6] and 104415553 [ANP1].
* 104415553 [ANP1] activates 104450664 [MKK4_5]/104423255 [MKK4_5] by phosphorylation.
* 104450027 [ndk] group activates 104421700 [MPK3]/104453294 [MPK6]/104428053 [MPK6] by phosphorylation.
* 104419689 [TMEM222]/104437843 [TMEM222] activates 104414557 [ETR] group (104414557 [ETR], 104422525 [ETR], 104415384 [ETR], 104426788 [ETR]).
* 104414557 [ETR] group activates 104425672 [CTR1].
* 104425672 [CTR1] indirectly inhibits 104425071 [EIN2].
* 104425672 [CTR1] inhibits 104456362 [MKK9] by phosphorylation.
* 104456362 [MKK9] activates 104421700 [MPK3]/104453294 [MPK6]/104428053 [MPK6] by phosphorylation.
* 104421700 [MPK3]/104453294 [MPK6]/104428053 [MPK6] activates 104433821 [EIN3] group (104433821 [EIN3], 104454048 [EIN3], 104421411 [EIN3], 104420242 [EIN3]) by phosphorylation.
* 104433821 [EIN3] group induces expression of 104427867 [ERF1] group (104427867 [ERF1], 104414521 [ERF1], 104415379 [ERF1], 104426578 [ERF1]).
* 104427867 [ERF1] group induces expression of 104429014 [CHIB] group (104429014 [CHIB], 104429009 [CHIB], 104429010 [CHIB], 104422823 [CHIB], 104419595 [CHIB], 104419011 [CHIB]).
* 104419227 [MKK3] activates 104448786 [MPK1_2]/104422724 [MPK7_14] by phosphorylation.
* 104448786 [MPK1_2]/104422724 [MPK7_14] indirectly induces expression of 104453032 [PR1] group.
* 104419227 [MKK3] activates 104453294 [MPK6]/104428053 [MPK6] by phosphorylation.
* 104453294 [MPK6]/104428053 [MPK6] inhibits 104445939 [MYC2]/104442017 [MYC2] by phosphorylation.
* 104445939 [MYC2]/104442017 [MYC2] represses expression of 104429014 [CHIB] group.
* 104415467 [XRN4] indirectly inhibits 104437035 [EBF1_2]/104437673 [EBF1_2]/104436921 [EBF1_2].
* 104437035 [EBF1_2]/104437673 [EBF1_2]/104436921 [EBF1_2] inhibits 104433821 [EIN3] group by ubiquitination.
* 104425951 [PYL] group (104425951 [PYL], 104438018 [PYL], 104437832 [PYL], 104421038 [PYL], 104442609 [PYL], 104442019 [PYL], 104454424 [PYL], 104423035 [PYL], 104423037 [PYL], 104443549 [PYL], 104442168 [PYL], 104443371 [PYL], 120288857 [PYL]) inhibits 104437925 [PP2C] group (104437925 [PP2C], 104438067 [PP2C], 104438220 [PP2C], 104437865 [PP2C], 104452027 [PP2C], 104443989 [PP2C], 104422463 [PP2C], 104450004 [PP2C], 104454324 [PP2C], 104449393 [PP2C]).
* 104437925 [PP2C] group inhibits 104415763 [SNRK2] group (104415763 [SNRK2], 104418604 [SNRK2], 104441968 [SNRK2], 104452685 [SNRK2], 104443613 [SNRK2], 104418766 [SNRK2], 104419976 [SNRK2], 104415947 [SNRK2], 104430182 [SNRK2]) by dephosphorylation.
* 104415763 [SNRK2] group indirectly activates 104435245 [MAPKKK17_18]/104424753 [MAPKKK17_18]/104447562 [MAPKKK17_18].
* 104435245 [MAPKKK17_18]/104424753 [MAPKKK17_18]/104447562 [MAPKKK17_18] activates 104419227 [MKK3].
* 104436448 [MKK2]/120291413 [MKK2] activates 104443414 [MPK4]/104453294 [MPK6]/104428053 [MPK6] by phosphorylation.
* 104436388 [RBOH] group (104436388 [RBOH], 104420535 [RBOH], 104415579 [RBOH], 104429946 [RBOH], 104443936 [RBOH], 104422220 [RBOH]) indirectly induces expression of 104456501 [OXI1].
* 104449541 [EPF1_2]/104424884 [EPF1_2] activates 104424325 [ER]/104436354 [ER].
* 104424325 [ER]/104436354 [ER] activates 104448523 [YDA].
* 104448523 [YDA] activates 104450664 [MKK4_5]/104423255 [MKK4_5] by phosphorylation.
* 104421700 [MPK3]/104453294 [MPK6]/104428053 [MPK6] inhibits 104415237 [SPCH] by phosphorylation.

[Genes]
* 104440808: LRR receptor-like serine/threonine-protein kinase FLS2 [K13420; EC 2.7.11.1]
* 104419928: BRASSINOSTEROID INSENSITIVE 1-associated receptor kinase 1 [K13416; EC 2.7.10.1, 2.7.11.1]
* 104414427: BRASSINOSTEROID INSENSITIVE 1-associated receptor kinase 1-like [K13416; EC 2.7.10.1, 2.7.11.1]
* 104414490: LRR receptor kinase BAK1 [K13416; EC 2.7.10.1, 2.7.11.1]
* 104414518: BRASSINOSTEROID INSENSITIVE 1-associated receptor kinase 1 [K13416; EC 2.7.10.1, 2.7.11.1]
* 104430207: BRASSINOSTEROID INSENSITIVE 1-associated receptor kinase 1 [K13416; EC 2.7.10.1, 2.7.11.1]
* 104427762: BRASSINOSTEROID INSENSITIVE 1-associated receptor kinase 1-like [K13416; EC 2.7.10.1, 2.7.11.1]
* 104444418: BRASSINOSTEROID INSENSITIVE 1-associated receptor kinase 1 [K13416; EC 2.7.10.1, 2.7.11.1]
* 104444424: BRASSINOSTEROID INSENSITIVE 1-associated receptor kinase 1 [K13416; EC 2.7.10.1, 2.7.11.1]
* 104444445: BRASSINOSTEROID INSENSITIVE 1-associated receptor kinase 1 [K13416; EC 2.7.10.1, 2.7.11.1]
* 104427433: BRASSINOSTEROID INSENSITIVE 1-associated receptor kinase 1 [K13416; EC 2.7.10.1, 2.7.11.1]
* 104425353: LRR receptor kinase SERK2 [K13416; EC 2.7.10.1, 2.7.11.1]
* 104427435: BRASSINOSTEROID INSENSITIVE 1-associated receptor kinase 1 [K13416; EC 2.7.10.1, 2.7.11.1]
* 104429656: BRASSINOSTEROID INSENSITIVE 1-associated receptor kinase 1 [K13416; EC 2.7.10.1, 2.7.11.1]
* 104414483: BRASSINOSTEROID INSENSITIVE 1-associated receptor kinase 1 [K13416; EC 2.7.10.1, 2.7.11.1]
* 104425347: BRASSINOSTEROID INSENSITIVE 1-associated receptor kinase 1 [K13416; EC 2.7.10.1, 2.7.11.1]
* 120286810: BRASSINOSTEROID INSENSITIVE 1-associated receptor kinase 1-like [K13416; EC 2.7.10.1, 2.7.11.1]
* 120289815: somatic embryogenesis receptor kinase 1-like [K13416; EC 2.7.10.1, 2.7.11.1]
* 120292193: LRR receptor kinase BAK1-like [K13416; EC 2.7.10.1, 2.7.11.1]
* 104450465: mitogen-activated protein kinase kinase kinase 1 [K13414; EC 2.7.11.25]
* 104436448: mitogen-activated protein kinase kinase 2-like [K20603; EC 2.7.12.2]
* 120291413: mitogen-activated protein kinase kinase 2-like [K20603; EC 2.7.12.2]
* 104443414: mitogen-activated protein kinase homolog MMK2 [K20600; EC 2.7.11.24]
* 104418140: protein MKS1 [K20725]
* 104449616: protein MKS1 [K20725]
* 104434125: probable WRKY transcription factor 26 [K13424]
* 104426344: LOW QUALITY PROTEIN: probable WRKY transcription factor 33 [K13424]
* 104450664: LOW QUALITY PROTEIN: mitogen-activated protein kinase kinase 5-like [K13413; EC 2.7.12.2]
* 104423255: mitogen-activated protein kinase kinase 5-like [K13413; EC 2.7.12.2]
* 104421700: mitogen-activated protein kinase 3 [K20536; EC 2.7.11.24]
* 104453294: mitogen-activated protein kinase homolog MMK1 [K14512; EC 2.7.11.24]
* 104428053: LOW QUALITY PROTEIN: mitogen-activated protein kinase homolog MMK1-like [K14512; EC 2.7.11.24]
* 104449607: transcription factor VIP1 [K20557]
* 104453032: pathogenesis-related protein 1A [K13449]
* 104453044: pathogenesis-related protein 1 [K13449]
* 104453043: pathogenesis-related protein 1-like [K13449]
* 104455216: basic form of pathogenesis-related protein 1 [K13449]
* 104453039: pathogenesis-related protein 1 [K13449]
* 104453031: pathogenesis-related protein 1 [K13449]
* 104419808: pathogenesis-related protein PR-1 type [K13449]
* 104441540: basic form of pathogenesis-related protein 1 [K13449]
* 104441541: LOW QUALITY PROTEIN: basic form of pathogenesis-related protein 1 [K13449]
* 104441538: basic form of pathogenesis-related protein 1 [K13449]
* 104441545: LOW QUALITY PROTEIN: pathogenesis-related protein 1 [K13449]
* 104441549: pathogenesis-related protein 1 [K13449]
* 104430140: pathogenesis-related protein 1A [K13449]
* 104429873: pathogenesis-related protein 1 [K13449]
* 104429870: pathogenesis-related protein 1 [K13449]
* 104441552: basic form of pathogenesis-related protein 1 [K13449]
* 104453033: LOW QUALITY PROTEIN: pathogenesis-related protein 1 [K13449]
* 120295313: basic form of pathogenesis-related protein 1-like [K13449]
* 120295591: pathogenesis-related protein 1-like [K13449]
* 104442133: WRKY transcription factor 22 [K13425]
* 104443404: WRKY transcription factor 22 isoform X1 [K13425]
* 104441713: WRKY transcription factor 22 [K13426]
* 104441718: 1-aminocyclopropane-1-carboxylate synthase [K20772; EC 4.4.1.14]
* 104443409: 1-aminocyclopropane-1-carboxylate synthase-like [K20772; EC 4.4.1.14]
* 104441716: 1-aminocyclopropane-1-carboxylate synthase [K20772; EC 4.4.1.14]
* 120292955: 1-aminocyclopropane-1-carboxylate synthase-like [K20772; EC 4.4.1.14]
* 104456501: serine/threonine-protein kinase OXI1 [K20714; EC 2.7.11.1]
* 104450027: nucleoside diphosphate kinase 1 [K00940; EC 2.7.4.6]
* 104443996: LOW QUALITY PROTEIN: uncharacterized protein LOC104443996 [K00940; EC 2.7.4.6]
* 104441361: nucleoside diphosphate kinase 1 [K00940; EC 2.7.4.6]
* 104426190: nucleoside diphosphate kinase 2, chloroplastic [K00940; EC 2.7.4.6]
* 104415553: mitogen-activated protein kinase kinase kinase NPK1 [K20606; EC 2.7.11.25]
* 104419227: LOW QUALITY PROTEIN: mitogen-activated protein kinase kinase 3 [K20607; EC 2.7.12.2]
* 104448786: mitogen-activated protein kinase homolog NTF3 [K20535; EC 2.7.11.24]
* 104422724: mitogen-activated protein kinase 7 [K20537; EC 2.7.11.24]
* 104414557: ethylene receptor 2 [K14509; EC 2.7.13.-]
* 104422525: LOW QUALITY PROTEIN: ethylene receptor-like [K14509; EC 2.7.13.-]
* 104415384: protein EIN4 [K14509; EC 2.7.13.-]
* 104426788: ethylene response sensor 1 isoform X1 [K14509; EC 2.7.13.-]
* 104425672: serine/threonine-protein kinase CTR1 [K14510; EC 2.7.11.1]
* 104419689: protein RTE1-HOMOLOG [K20726]
* 104437843: protein REVERSION-TO-ETHYLENE SENSITIVITY1 [K20726]
* 104436352: copper-transporting ATPase PAA2, chloroplastic [K17686; EC 7.2.2.8]
* 104441763: probable copper-transporting ATPase HMA5 [K17686; EC 7.2.2.8]
* 104443796: LOW QUALITY PROTEIN: probable copper-transporting ATPase HMA5 [K17686; EC 7.2.2.8]
* 104440617: copper-transporting ATPase RAN1 [K17686; EC 7.2.2.8]
* 104421533: LOW QUALITY PROTEIN: copper-transporting ATPase HMA4 [K17686; EC 7.2.2.8]
* 104452809: copper-transporting ATPase PAA1, chloroplastic [K17686; EC 7.2.2.8]
* 104456362: mitogen-activated protein kinase kinase 9 [K20604; EC 2.7.12.2]
* 104433821: ETHYLENE INSENSITIVE 3-like 3 protein [K14514]
* 104454048: ETHYLENE INSENSITIVE 3-like 1 protein [K14514]
* 104421411: protein ETHYLENE INSENSITIVE 3 [K14514]
* 104420242: putative ETHYLENE INSENSITIVE 3-like 4 protein [K14514]
* 104425071: ethylene-insensitive protein 2 [K14513]
* 104437035: EIN3-binding F-box protein 1 [K14515]
* 104437673: EIN3-binding F-box protein 1-like [K14515]
* 104436921: LOW QUALITY PROTEIN: EIN3-binding F-box protein 1 [K14515]
* 104415467: LOW QUALITY PROTEIN: 5'-3' exoribonuclease 4 [K20553; EC 3.1.13.-]
* 104427867: ethylene-response factor C3-like [K14516]
* 104414521: ethylene-response factor C3 [K14516]
* 104415379: ethylene-response factor C3 [K14516]
* 104426578: ethylene-response factor C3 [K14516]
* 104429014: basic endochitinase isoform X1 [K20547; EC 3.2.1.14]
* 104429009: basic endochitinase [K20547; EC 3.2.1.14]
* 104429010: endochitinase [K20547; EC 3.2.1.14]
* 104422823: LOW QUALITY PROTEIN: basic endochitinase [K20547; EC 3.2.1.14]
* 104419595: endochitinase [K20547; EC 3.2.1.14]
* 104419011: endochitinase [K20547; EC 3.2.1.14]
* 104445939: transcription factor MYC2 [K13422]
* 104442017: transcription factor MYC2-like [K13422]
* 104425951: abscisic acid receptor PYL4 [K14496]
* 104438018: abscisic acid receptor PYL8 [K14496]
* 104437832: abscisic acid receptor PYL2 [K14496]
* 104421038: abscisic acid receptor PYL4 [K14496]
* 104442609: abscisic acid receptor PYL11 [K14496]
* 104442019: abscisic acid receptor PYR1 [K14496]
* 104454424: abscisic acid receptor PYL4 [K14496]
* 104423035: LOW QUALITY PROTEIN: abscisic acid receptor PYL2 [K14496]
* 104423037: abscisic acid receptor PYL2 [K14496]
* 104443549: abscisic acid receptor PYR1 [K14496]
* 104442168: abscisic acid receptor PYL9 [K14496]
* 104443371: abscisic acid receptor PYL3 [K14496]
* 120288857: abscisic acid receptor PYL3-like [K14496]
* 104437925: protein phosphatase 2C 51 isoform X1 [K14497; EC 3.1.3.16]
* 104438067: protein phosphatase 2C 50 [K14497; EC 3.1.3.16]
* 104438220: LOW QUALITY PROTEIN: protein phosphatase 2C 77 [K14497; EC 3.1.3.16]
* 104437865: protein phosphatase 2C 53 [K14497; EC 3.1.3.16]
* 104452027: protein phosphatase 2C 56 [K14497; EC 3.1.3.16]
* 104443989: probable protein phosphatase 2C 8 isoform X1 [K14497; EC 3.1.3.16]
* 104422463: probable protein phosphatase 2C 24 [K14497; EC 3.1.3.16]
* 104450004: protein phosphatase 2C 16 [K14497; EC 3.1.3.16]
* 104454324: protein phosphatase 2C 37 [K14497; EC 3.1.3.16]
* 104449393: probable protein phosphatase 2C 75 [K14497; EC 3.1.3.16]
* 104415763: serine/threonine-protein kinase SAPK1 isoform X1 [K14498; EC 2.7.11.1]
* 104418604: serine/threonine-protein kinase SRK2I [K14498; EC 2.7.11.1]
* 104441968: serine/threonine-protein kinase SAPK3 [K14498; EC 2.7.11.1]
* 104452685: serine/threonine-protein kinase SAPK7 [K14498; EC 2.7.11.1]
* 104443613: serine/threonine-protein kinase SAPK3 [K14498; EC 2.7.11.1]
* 104418766: serine/threonine-protein kinase SRK2E [K14498; EC 2.7.11.1]
* 104419976: serine/threonine-protein kinase SRK2A [K14498; EC 2.7.11.1]
* 104415947: serine/threonine-protein kinase SRK2G [K14498; EC 2.7.11.1]
* 104430182: LOW QUALITY PROTEIN: serine/threonine-protein kinase SRK2I-like [K14498; EC 2.7.11.1]
* 104435245: mitogen-activated protein kinase kinase kinase 18 [K20716]
* 104424753: mitogen-activated protein kinase kinase kinase 18 [K20716]
* 104447562: mitogen-activated protein kinase kinase kinase 18 [K20716]
* 104448928: catalase isozyme 3 [K03781; EC 1.11.1.6]
* 104448931: catalase [K03781; EC 1.11.1.6]
* 104450319: catalase isozyme 1 [K03781; EC 1.11.1.6]
* 104431515: catalase isozyme 3-like [K03781; EC 1.11.1.6]
* 104428600: calcium-dependent protein kinase 24 [K02183]
* 104433916: calmodulin-like [K02183]
* 104425417: calmodulin-7 [K02183]
* 104421419: LOW QUALITY PROTEIN: calmodulin-7 [K02183]
* 104422003: probable calcium-binding protein CML45 [K02183]
* 104456380: calmodulin [K02183]
* 104427260: calmodulin-like protein 11 [K02183]
* 120286418: calcium-dependent protein kinase 24-like [K02183]
* 104436388: respiratory burst oxidase homolog protein E [K13447; EC 1.6.3.-, 1.11.1.-]
* 104420535: LOW QUALITY PROTEIN: respiratory burst oxidase homolog protein A-like [K13447; EC 1.6.3.-, 1.11.1.-]
* 104415579: respiratory burst oxidase homolog protein B [K13447; EC 1.6.3.-, 1.11.1.-]
* 104429946: LOW QUALITY PROTEIN: respiratory burst oxidase homolog protein B [K13447; EC 1.6.3.-, 1.11.1.-]
* 104443936: respiratory burst oxidase homolog protein A [K13447; EC 1.6.3.-, 1.11.1.-]
* 104422220: respiratory burst oxidase homolog protein D [K13447; EC 1.6.3.-, 1.11.1.-]
* 104449541: protein EPIDERMAL PATTERNING FACTOR 2 [K20729]
* 104424884: protein EPIDERMAL PATTERNING FACTOR 1 [K20729]
* 104424325: LRR receptor-like serine/threonine-protein kinase ERL1 [K20718; EC 2.7.11.1]
* 104436354: LOW QUALITY PROTEIN: LRR receptor-like serine/threonine-protein kinase ERECTA [K20718; EC 2.7.11.1]
* 104448523: mitogen-activated protein kinase kinase kinase YODA [K20717; EC 2.7.11.25]
* 104415237: transcription factor SPEECHLESS [K20558]
